tRNA modification in Paludibacter propionicigenes WB4

Genome GCF_000183135.1 (Bacteroidota); 36 of 67 orthologous groups present.

- DusA, tRNA-dihydrouridine synthase (COG0042; EC 1.3.1.91): PALPR_RS03750 (WP_013444284.1, 326 aa), PALPR_RS09600 (WP_013445423.1, 312 aa), PALPR_RS10450 (WP_013445591.1, 341 aa)
  (1) 5,6-dihydrouridine(20) in tRNA + NADP(+) = uridine(20) in tRNA + NADPH + H(+). (2) 5,6-dihydrouridine(20) in tRNA + NAD(+) = uridine(20) in tRNA + NADH + H(+)
- MiaA, tRNA A37 N6-isopentenylltransferase MiaA (COG0324; EC 2.5.1.75): PALPR_RS00025 (WP_013443534.1, 315 aa)
  adenosine(37) in tRNA + dimethylallyl diphosphate = N(6)-dimethylallyladenosine(37) in tRNA + diphosphate
- MiaB, tRNA A37 methylthiotransferase MiaB (COG0621; EC 2.8.4.3): PALPR_RS05765 (WP_013444674.1, 436 aa), PALPR_RS05830 (WP_013444687.1, 434 aa), PALPR_RS14830 (WP_013446477.1, 456 aa)
  N(6)-dimethylallyladenosine(37) in tRNA + (sulfur carrier)-SH + AH2 + 2 S-adenosyl-L-methionine = 2-methylsulfanyl-N(6)-dimethylallyladenosine(37) in tRNA + (sulfur carrier)-H + 5'-deoxyadenosine + L-methionine + A + S-adenosyl-L-homocysteine + 2 H(+)
- TsaB, tRNA A37 threonylcarbamoyladenosine modification protein TsaB (COG1214): PALPR_RS01855 (WP_013443903.1, 227 aa)
- TsaC, tRNA A37 threonylcarbamoyladenosine synthetase subunit TsaC/SUA5/YrdC (COG0009; EC 2.7.7.87): PALPR_RS06315 (WP_013444781.1, 201 aa), PALPR_RS11730 (WP_013445853.1, 187 aa)
  L-threonine + hydrogencarbonate + ATP = L-threonylcarbamoyladenylate + diphosphate + H2O
- TsaD, tRNA A37 threonylcarbamoyltransferase TsaD (COG0533; EC 2.3.1.234): PALPR_RS14440 (WP_013446400.1, 342 aa)
  L-threonylcarbamoyladenylate + adenosine(37) in tRNA = N(6)-L-threonylcarbamoyladenosine(37) in tRNA + AMP + H(+)
- TsaE, tRNA A37 threonylcarbamoyladenosine biosynthesis protein TsaE (COG0802): PALPR_RS10460 (WP_041620895.1, 144 aa)
- TcdA, tRNA A37 threonylcarbamoyladenosine dehydratase (COG1179): PALPR_RS06280 (WP_013444774.1, 266 aa)
- TrmB, tRNA G46 N7-methylase TrmB (COG0220; EC 2.1.1.33): PALPR_RS12020 (WP_041620399.1, 251 aa)
  guanosine(46) in tRNA + S-adenosyl-L-methionine = N(7)-methylguanosine(46) in tRNA + S-adenosyl-L-homocysteine
- TrmD, tRNA G37 N-methylase TrmD (COG0336; EC 2.1.1.228): PALPR_RS09950 (WP_013445491.1, 224 aa)
  guanosine(37) in tRNA + S-adenosyl-L-methionine = N(1)-methylguanosine(37) in tRNA + S-adenosyl-L-homocysteine + H(+)
- MnmA, tRNA U34 2-thiouridine synthase MnmA/TrmU, contains the PP-loop ATPase domain (COG0482; EC 2.8.1.13): PALPR_RS06875 (WP_013444889.1, 346 aa), PALPR_RS12535 (WP_013446009.1, 353 aa)
  S-sulfanyl-L-cysteinyl-[protein] + uridine(34) in tRNA + AH2 + ATP = 2-thiouridine(34) in tRNA + L-cysteinyl-[protein] + A + AMP + diphosphate + H(+)
- MnmC, tRNA U34 5-methylaminomethyl-2-thiouridine-forming methyltransferase MnmC (COG4121; EC 2.1.1.61): PALPR_RS12950 (WP_013446094.1, 220 aa)
  5-aminomethyl-2-thiouridine(34) in tRNA + S-adenosyl-L-methionine = 5-methylaminomethyl-2-thiouridine(34) in tRNA + S-adenosyl-L-homocysteine + H(+)
- MnmE, tRNA U34 5-carboxymethylaminomethyl modifying GTPase MnmE/TrmE (COG0486): PALPR_RS02095 (WP_013443952.1, 462 aa)
- MnmG, tRNA U34 5-carboxymethylaminomethyl modifying enzyme MnmG/GidA (COG0445): PALPR_RS10470 (WP_013445596.1, 624 aa)
- PcnB, tRNA nucleotidyltransferase/poly(A) polymerase (COG0617; EC 2.7.7.72): PALPR_RS00550 (WP_041620088.1, 469 aa)
  a tRNA precursor + 2 CTP + ATP = a tRNA with a 3' CCA end + 3 diphosphate
- QueA, S-adenosylmethionine:tRNA-ribosyltransferase-isomerase (queuine synthetase) (COG0809; EC 2.4.99.17): PALPR_RS06185 (WP_013444757.1, 349 aa), PALPR_RS07740 (WP_013445065.1, 410 aa)
  7-aminomethyl-7-carbaguanosine(34) in tRNA + S-adenosyl-L-methionine = epoxyqueuosine(34) in tRNA + adenine + L-methionine + 2 H(+)
- QueC, 7-cyano-7-deazaguanine synthase (queuosine biosynthesis) (COG0603; EC 6.3.4.20): PALPR_RS14040 (WP_013446319.1, 214 aa)
  7-carboxy-7-carbaguanine + NH4(+) + 2 ATP = 7-cyano-7-carbaguanine + 2 AMP + 2 diphosphate + 2 H(+)
- QueD, 6-pyruvoyl-tetrahydropterin synthase (COG0720; EC 4.1.2.50): PALPR_RS02680 (WP_013444070.1, 116 aa)
  7,8-dihydroneopterin 3'-triphosphate + H2O = 6-carboxy-5,6,7,8-tetrahydropterin + triphosphate + acetaldehyde + 2 H(+)
- QueE, 7-carboxy-7-deazaguanine synthase NrdG/QueE (COG0602; EC:4.3.99.3): PALPR_RS02685 (WP_013444071.1, 209 aa)
  6-carboxy-5,6,7,8-tetrahydropterin + H(+) = 7-carboxy-7-carbaguanine + NH4(+)
- QueFC, NADPH-dependent 7-cyano-7-deazaguanine reductase QueF, C-terminal domain (COG0780; EC 1.7.1.13): PALPR_RS06680 (WP_013444851.1, 298 aa)
  7-aminomethyl-7-carbaguanine + 2 NADP(+) = 7-cyano-7-carbaguanine + 2 NADPH + 3 H(+)
- QueG, Epoxyqueuosine reductase QueG (queuosine biosynthesis) (COG1600; EC 1.17.99.6): PALPR_RS14205 (WP_013446352.1, 313 aa)
  epoxyqueuosine(34) in tRNA + AH2 = queuosine(34) in tRNA + A + H2O
- SpoU, tRNA G18 (ribose-2'-O)-methylase SpoU (COG0566; EC 2.1.1.34): PALPR_RS03440 (WP_013444224.1, 255 aa), PALPR_RS11200 (WP_013445748.1, 250 aa), PALPR_RS11785 (WP_013445863.1, 177 aa)
  guanosine(18) in tRNA + S-adenosyl-L-methionine = 2'-O-methylguanosine(18) in tRNA + S-adenosyl-L-homocysteine + H(+)
- TadA, tRNA(Arg) A34 adenosine deaminase TadA (COG0590; EC 3.5.4.33): PALPR_RS04030 (WP_013444338.1, 156 aa), PALPR_RS10155 (WP_013445532.1, 158 aa)
  adenosine(34) in tRNA + H2O + H(+) = inosine(34) in tRNA + NH4(+)
- RluF, tRNA(Tyr)-35 pseudouridylate synthase RluF (COG1187): PALPR_RS01360 (WP_013443804.1, 514 aa), PALPR_RS09175 (WP_013445343.1, 320 aa)
- Tgt, Queuine/archaeosine tRNA-ribosyltransferase (COG0343; EC 2.4.2.29): PALPR_RS06480 (WP_013444814.1, 376 aa)
  7-aminomethyl-7-carbaguanine + guanosine(34) in tRNA = 7-aminomethyl-7-carbaguanosine(34) in tRNA + guanine
- TilS, tRNA(Ile)-lysidine synthase TilS/MesJ or tRNA-C32 2-thiocytidine synthase TtcA (COG0037; EC 6.3.4.19;EC 2.8.1.-): PALPR_RS03140 (WP_013444163.1, 441 aa), PALPR_RS04660 (WP_013444460.1, 258 aa)
  cytidine(34) in tRNA(Ile2) + L-lysine + ATP = lysidine(34) in tRNA(Ile2) + AMP + diphosphate + H(+)
- Trm4, tRNA-C34 or C48 C5-methylase Trm4/Trm9 (COG0144; EC:2.1.1.229;EC 2.1.1.-): PALPR_RS00625 (WP_013443656.1, 443 aa)
  5-(carboxymethyl)uridine(34) in tRNA + S-adenosyl-L-methionine = 5-(2-methoxy-2-oxoethyl)uridine(34) in tRNA + S-adenosyl-L-homocysteine
- TrmA, tRNA/tmRNA/rRNA uracil-C5-methylase, TrmA/RlmC/RlmD family (COG2265; EC 2.1.1.35;EC 2.1.1.189;EC 2.1.1.190): PALPR_RS14560 (WP_013446423.1, 469 aa)
  uridine(54) in tRNA + S-adenosyl-L-methionine = 5-methyluridine(54) in tRNA + S-adenosyl-L-homocysteine + H(+); uridine(747) in 23S rRNA + S-adenosyl-L-methionine = 5-methyluridine(747) in 23S rRNA + S-adenosyl-L-homocysteine + H(+); uridine(1939) in 23S rRNA + S-adenosyl-L-methionine = 5-methyluridine(1939) in 23S rRNA + S-adenosyl-L-homocysteine + H(+)
- CmoM, tRNA-U34 5-carboxymethoxyuridine methylase CmoM (COG2227; EC:2.1.1.-): PALPR_RS06605 (WP_013444837.1, 220 aa), PALPR_RS06620 (WP_013444840.1, 261 aa)
- TapT, tRNA-U47 aminocarboxypropyltransferase TapT (COG1187; EC:2.5.1.25): PALPR_RS01360 (WP_013443804.1, 514 aa), PALPR_RS09175 (WP_013445343.1, 320 aa)
  a uridine in tRNA + S-adenosyl-L-methionine = a 3-[(3S)-3-amino-3-carboxypropyl]uridine in tRNA + S-methyl-5'-thioadenosine + H(+)
- TrmN6, tRNA1(Val) A37 N6-methylase TrmN6 (COG4123; EC 2.1.1.223): PALPR_RS08955 (WP_013445300.1, 237 aa)
  adenosine(37) in tRNA1(Val) + S-adenosyl-L-methionine = N(6)-methyladenosine(37) in tRNA1(Val) + S-adenosyl-L-homocysteine + H(+)
- TrmO, tRNA (Thr-GGU) A37 N6-methylase (COG1720; EC 2.1.1.-): PALPR_RS02490 (WP_013444030.1, 161 aa)
- TrmR, tRNA 5-hydroxyU34 O-methylase TrmR/YrrM (COG4122; EC 2.1.1.-): PALPR_RS06360 (WP_013444790.1, 208 aa), PALPR_RS12490 (WP_013446000.1, 259 aa)
- TruA, tRNA-U38,U39,U40 pseudouridine synthase TruA (COG0101; EC 5.4.99.12): PALPR_RS14465 (WP_013446405.1, 251 aa)
  uridine(38/39/40) in tRNA = pseudouridine(38/39/40) in tRNA
- TruB, tRNA-U55 pseudouridine synthase TruB (COG0130; EC 5.4.99.25): PALPR_RS06190 (WP_013444758.1, 234 aa)
  uridine(55) in tRNA = pseudouridine(55) in tRNA
- Tyw1, Wyosine [tRNA(Phe)-imidazoG37] synthetase (COG0731; EC 4.1.3.44): PALPR_RS11165 (WP_013445741.1, 256 aa)
  N(1)-methylguanosine(37) in tRNA(Phe) + pyruvate + S-adenosyl-L-methionine = 4-demethylwyosine(37) in tRNA(Phe) + 5'-deoxyadenosine + L-methionine + CO2 + H2O
Not found in this genome: MiaE (COG4445), Bud32 (COG3642), Pcc1 (COG2892), Trm11 (COG1041), CCA1 (COG1746), Cgi121 (COG1617), Gcd14 (COG2519), Pus10 (COG1258), SEN2 (COG1676), SelU (COG2603), Tan1 (COG1818), Thg1 (COG4021), TiaS (COG1571), TmcA (COG1444), TmcAL (COG1323), Trl1 (COG5324), Trm5 (COG2520), Trm7 (COG0293), TrmFO (COG1206), TrmJ (COG0565), Dcm (COG0270), CmoB (COG0500), TrmK (COG2384), TrmL (COG0219), TrmY (COG1901), Trm1 (COG1867), Trm10 (COG2419), Trm14 (COG0116), TruD (COG0585), Tyw3 (COG1590),  (COG2117)
